ARHGAP42: predicted functional interactions
Reactome functional interaction network. Organism: Homo sapiens.

- ARHGAP42 has a predicted functional interaction (classifier score) with ARHGAP26 (0.93), RAC2 (0.91), RALBP1 (0.89), STARD13 (0.89).